A KEGG organism pathway
Organism: Ligilactobacillus ruminis (Prokaryotes > Bacteria > Bacilli > Ligilactobacillus)
The steps and any description are KEGG's general ones. This genome's genes are matched to them by orthology.

Reactions:
1-Acyl-sn-glycerol 3-phosphate => Phosphatidate. Phosphatidate + CoA <=> 1-Acyl-sn-glycerol 3-phosphate + Acyl-CoA (R02241, EC 2.3.1.51). Catalysed by 1-acyl-sn-glycerol-3-phosphate acyltransferase: LRC_08450.
Acyl phosphate + sn-Glycerol 3-phosphate => 1-Acyl-sn-glycerol 3-phosphate. Acyl phosphate + sn-Glycerol 3-phosphate <=> 1-Acyl-sn-glycerol 3-phosphate + Orthophosphate (R12241, EC 2.3.1.275). Catalysed by acyl phosphate:glycerol-3-phosphate acyltransferase: LRC_09560.
1,2-Diacyl-sn-glycerol => Phosphatidate. ATP + 1,2-Diacyl-sn-glycerol <=> ADP + Phosphatidate (R02240, EC 2.7.1.107). Catalysed by diacylglycerol kinase (ATP): LRC_05080.
Diglucosyldiacylglycerol => Glycerophosphoglycoglycerolipid. Phosphatidylglycerol + Diglucosyldiacylglycerol <=> 1,2-Diacyl-sn-glycerol + Glycerophosphoglycoglycerolipid (R05081, EC 2.7.8.20). Catalysed by lipoteichoic acid synthase: LRC_07030, LRC_14900.
1,2-Diacyl-sn-glycerol => 1,2-Diacyl-3-alpha-D-glucosyl-sn-glycerol. UDP-glucose + 1,2-Diacyl-sn-glycerol <=> UDP + 1,2-Diacyl-3-alpha-D-glucosyl-sn-glycerol (R10850, EC 2.4.1.337). Catalysed by 1,2-diacylglycerol 3-alpha-glucosyltransferase: LRC_06990.
alpha-Kojibiosyldiacylglycerol => Glycerophosphoglycoglycerolipid. Phosphatidylglycerol + alpha-Kojibiosyldiacylglycerol <=> 1,2-Diacyl-sn-glycerol + Glycerophosphoglycoglycerolipid (R10849, EC 2.7.8.20). Catalysed by lipoteichoic acid synthase: LRC_07030, LRC_14900.
Glycerone => Glycerone phosphate. Phosphoenolpyruvate + Glycerone <=> Pyruvate + Glycerone phosphate (R01012, EC 2.7.1.121). Catalysed by phosphoenolpyruvate---glycerone phosphotransferase subunit DhaK: dhaK (LRC_17770); phosphoenolpyruvate---glycerone phosphotransferase subunit DhaL: LRC_17780; phosphoenolpyruvate---glycerone phosphotransferase subunit DhaM: LRC_17790.
D-Glycerate => 2-Phospho-D-glycerate. D-Glycerate + ATP <=> 2-Phospho-D-glycerate + ADP (R08572, EC 2.7.1.165). Catalysed by glycerate 2-kinase: glxK (LRC_04530).
Acyl-[acyl-carrier protein] => Acyl phosphate. Acyl-[acyl-carrier protein] + Orthophosphate <=> Acyl phosphate + Acyl-carrier protein (R12240, EC 2.3.1.274). Catalysed by phosphate acyltransferase: LRC_12090.

This pathway is Glycerolipid metabolism - Ligilactobacillus ruminis.
KEGG pathway lrm00561
Class: Metabolism > Lipid metabolism
